ROS detoxification in Sporobacter termitidis DSM 10068
Subsystem of AGORA2 Sporobacter termitidis DSM 10068, a genome-scale metabolic model of Sporobacter termitidis DSM 10068, version 2.01. It holds 3 reactions and 8 genes.

reaction | equation | compartment | EC | gene rule | PMID
Superoxide Dismutase | 2 proton + 2 superoxide → Hydrogen peroxide + O2 | cytosol | 1.15.1.1 | BUB60_RS06065 | -
hydrogen peroxide reductase (thioredoxin) | Hydrogen peroxide + Reduced thioredoxin → 2 Water + Oxidized thioredoxin | cytosol | 1.11.1.7 | BUB60_RS02220 or BUB60_RS04340 or BUB60_RS18410 or BUB60_RS05720 | -
Hydrogen-Peroxide:Hydrogen-Peroxide Oxidoreductase Ec:1.11.1.6 | 2 Hydrogen peroxide → 2 Water + O2 | cytosol | 1.11.1.6 | BUB60_RS11715 or BUB60_RS00795 or BUB60_RS14455 | -